Organism: Micrococcus flavus. Proteins placed by automatic annotation (unreviewed entries).

Sub-pathway: L-ectoine from L-aspartate 4-semialdehyde
Step 3 of 3: ectoine synthase (EC 4.2.1.108). Genes: BJ976_001868 (A0A4Y8WWM0)
  (2S)-4-acetamido-2-aminobutanoate = L-ectoine + H2O [RHEA:17281]

Pathway: ectoine biosynthesis (amine and polyamine biosynthesis) in Micrococcus flavus.
